One subsystem of phaeogem Chrysoparadoxa australica, a genome-scale metabolic model of Chrysoparadoxa australica: 5 reactions and 19 genes.

reaction | equation | compartment | EC | gene rule | PMID
carbamoyl-phosphate synthase (ammonia) | 2 ATP + hydrogencarbonate + ammonium → phosphate + 2 H+ + 2 ADP + carbamoyl phosphate | cytosol | - | (C_australica_Contig_918_1_6) or (C_australica_Contig_592_3_39) or (C_australica_Contig_918_1_6 and C_australica_Contig_16329_1_1 and C_australica_Contig_3092_1_1) or (C_australica_Contig_16329_1_1 and C_australica_Contig_3092_1_1) or (C_australica_Contig_17551_1_1 and C_australica_Contig_4585_1_1) or (C_australica_Contig_3092_1_1) | -
Carbamoyl-phosphate:L-ornithine carbamoyltransferase | L-ornithine + carbamoyl phosphate ⇌ H+ + L-citrulline + phosphate | cytosol | - | (C_australica_Contig_3834_2_1 and C_australica_Contig_757_2_1) or (C_australica_Contig_22_22_1) or (C_australica_Contig_3834_2_1) or (C_australica_Contig_757_2_1) | -
L-Citrulline:L-aspartate ligase (AMP-forming) | L-aspartate + L-citrulline + ATP → H+ + L-arginino-succinate + diphosphate + AMP | cytosol | - | (C_australica_Contig_10604_1_1 and C_australica_Contig_10979_1_1 and C_australica_Contig_833_4_1) or (C_australica_Contig_10604_1_1 and C_australica_Contig_10979_1_1) or (C_australica_Contig_833_4_1) | -
N-(L-Argininosuccinate) arginie-lyase | L-arginino-succinate ⇌ L-arginine + fumarate | cytosol | - | (C_australica_Contig_6773_1_1 and C_australica_Contig_502_3_1 and C_australica_Contig_18033_1_1) or (C_australica_Contig_502_3_1) or (C_australica_Contig_18033_1_1) or (C_australica_Contig_6773_1_1) or (C_australica_Contig_6773_1_1 and C_australica_Contig_18033_1_1) | -
L-Arginine amidinohydrolase | H2O + L-arginine ⇌ urea + L-ornithine | cytosol | - | (C_australica_Contig_343_5_1) or (C_australica_Contig_3151_1_1) or (C_australica_Contig_1440_2_2) or (C_australica_Contig_276_4_2) | -

Subsystem: urea cycle